Protein homeostasis > proteolysis > metallopeptidase activities > aminopeptidase activities
Lolium perenne, MapMan bin assignment (PLAZA 5.0)

Identifier: 19.4.5.6
Parent bin: Protein homeostasis > proteolysis > metallopeptidase activities
Child terms with annotated genes: Protein homeostasis > proteolysis > metallopeptidase activities > aminopeptidase activities > M24-class methionyl aminopeptidase (MAP1) (4); Protein homeostasis > proteolysis > metallopeptidase activities > aminopeptidase activities > M24-class methionyl aminopeptidase (MAP2) (3); Protein homeostasis > proteolysis > metallopeptidase activities > aminopeptidase activities > M17-class leucyl aminopeptidase (LAP) (2); Protein homeostasis > proteolysis > metallopeptidase activities > aminopeptidase activities > M18-class aspartyl aminopeptidase (DAP) (2); Protein homeostasis > proteolysis > metallopeptidase activities > aminopeptidase activities > M1-class neutral/aromatic-hydroxyl amino acid aminopeptidase (8); Protein homeostasis > proteolysis > metallopeptidase activities > aminopeptidase activities > M20-class IAA-amino acid hydrolase (10)

Protein homeostasis > proteolysis > metallopeptidase activities > aminopeptidase activities > M24-class methionyl aminopeptidase (MAP1) (4):
- V3.Lp_chr1_0G9866
- V3.Lp_chr6_0G16680
- V3.Lp_chr7_0.1G4830
- V3.Lp_chr7_0.1G7336

Protein homeostasis > proteolysis > metallopeptidase activities > aminopeptidase activities > M24-class methionyl aminopeptidase (MAP2) (3):
V3.Lp_chr5_0G482, V3.Lp_chr7_0.1G10988, V3.Lp_scaffold_698G42

Protein homeostasis > proteolysis > metallopeptidase activities > aminopeptidase activities > M17-class leucyl aminopeptidase (LAP) (2):
- V3.Lp_chr6_0G17912
- V3.Lp_chr6_0G18404

Protein homeostasis > proteolysis > metallopeptidase activities > aminopeptidase activities > M18-class aspartyl aminopeptidase (DAP) (2):
V3.Lp_chr3_0G25674 V3.Lp_chr7_0.1G4350

Protein homeostasis > proteolysis > metallopeptidase activities > aminopeptidase activities > M1-class neutral/aromatic-hydroxyl amino acid aminopeptidase (8):
- V3.Lp_chr2_0G19282
- V3.Lp_chr5_0G11706
- V3.Lp_chr7_0.1G5924
- V3.Lp_chr4_0G2634
- V3.Lp_chr6_0G6878
- V3.Lp_chr7_0.1G5926
- V3.Lp_chr7_0.1G4722
- V3.Lp_chr4_0G22794

Protein homeostasis > proteolysis > metallopeptidase activities > aminopeptidase activities > M20-class IAA-amino acid hydrolase (10):
V3.Lp_chr2_0G10678, V3.Lp_chr2_0G18060, V3.Lp_chr2_0G18062, V3.Lp_chr2_0G3792, V3.Lp_chr3_0G12188, V3.Lp_chr3_0G15640, V3.Lp_chr3_0G25352, V3.Lp_chr4_0G1812, V3.Lp_chr6_0G10150, V3.Lp_chr7_0.1G10864
